L-arginine biosynthesis in Simiduia agarivorans SA1 = DSM 21679

Class: Amino-acid biosynthesis. Proteins placed by automatic annotation (unreviewed entries).

Sub-pathway: N(2)-acetyl-L-ornithine from L-glutamate
Step 1 of 4: amino-acid N-acetyltransferase (EC 2.3.1.1). Genes: argA (M5M_13605, K4KLG5)
  L-glutamate + acetyl-CoA = N-acetyl-L-glutamate + CoA + H(+) [RHEA:24292]
Step 1 of 4: amino-acid N-acetyltransferase (EC 2.3.1.1); glutamate N-acetyltransferase (EC 2.3.1.35). Genes: argJ (M5M_17855, K4KNH0)
  L-glutamate + acetyl-CoA = N-acetyl-L-glutamate + CoA + H(+) [RHEA:24292]
  N(2)-acetyl-L-ornithine + L-glutamate = N-acetyl-L-glutamate + L-ornithine [RHEA:15349]
Step 2 of 4: acetylglutamate kinase (EC 2.7.2.8). Genes: argB (M5M_12795, K4KL33)
  N-acetyl-L-glutamate + ATP = N-acetyl-L-glutamyl 5-phosphate + ADP [RHEA:14629]
Step 3 of 4: N-acetyl-gamma-glutamyl-phosphate reductase (EC 1.2.1.38). Genes: argC (M5M_09430, K4KJ50)
  N-acetyl-L-glutamate 5-semialdehyde + phosphate + NADP(+) = N-acetyl-L-glutamyl 5-phosphate + NADPH + H(+) [RHEA:21588]
Step 4 of 4: acetylornithine transaminase (EC 2.6.1.11). Genes: argD (M5M_05030, K4KJN6)
  N(2)-acetyl-L-ornithine + 2-oxoglutarate = N-acetyl-L-glutamate 5-semialdehyde + L-glutamate [RHEA:18049]

Sub-pathway: carbamoyl phosphate from bicarbonate
Step 1 of 1: carbamoyl-phosphate synthase (glutamine-hydrolyzing) (EC 6.3.5.5). Genes: carA (M5M_17180, K4KNE3)
  hydrogencarbonate + L-glutamine + 2 ATP + H2O = carbamoyl phosphate + L-glutamate + 2 ADP + phosphate + 2 H(+) [RHEA:18633]
  L-glutamine + H2O = L-glutamate + NH4(+) [RHEA:15889]
Step 1 of 1: carbamoyl-phosphate synthase (glutamine-hydrolyzing) (EC 6.3.5.5); carbamoyl-phosphate synthase (ammonia) (EC 6.3.4.16). Genes: carB (M5M_17185, K4L2Z3)
  hydrogencarbonate + L-glutamine + 2 ATP + H2O = carbamoyl phosphate + L-glutamate + 2 ADP + phosphate + 2 H(+) [RHEA:18633]
  hydrogencarbonate + NH4(+) + 2 ATP = carbamoyl phosphate + 2 ADP + phosphate + 2 H(+) [RHEA:18029]

Sub-pathway: L-arginine from L-ornithine and carbamoyl phosphate
Step 2 of 3: argininosuccinate synthase (EC 6.3.4.5). Genes: argG (M5M_08020, K4KL65)
  L-citrulline + L-aspartate + ATP = 2-(N(omega)-L-arginino)succinate + AMP + diphosphate + H(+) [RHEA:10932]
Step 3 of 3: argininosuccinate lyase (EC 4.3.2.1). Genes: argH (M5M_11805, K4KN50)
  2-(N(omega)-L-arginino)succinate = fumarate + L-arginine [RHEA:24020]
